4-amino-4-deoxy-beta-L-arabinose-lipid A biosynthesis in Proteus vulgaris

Class: Lipopolysaccharide metabolism. Proteins placed by automatic annotation (unreviewed entries).

Other members. Genes: arnT (GTH24_07985, A0A6G6SJ30)
